Folate biosynthesis - Pseudoclavibacter triregionum
KEGG pathway psev00790
Organism: Pseudoclavibacter triregionum (Prokaryotes > Bacteria > Actinomycetota > Pseudoclavibacter)
Derived from the reference map by orthology, which does not show that the pathway is active here.
Class: Metabolism > Metabolism of cofactors and vitamins

[Reactions]
  7,8-Dihydroneopterin => 6-(Hydroxymethyl)-7,8-dihydropterin. 7,8-Dihydroneopterin <=> Glycolaldehyde + 6-(Hydroxymethyl)-7,8-dihydropterin (R03504, EC 4.1.2.25). Catalysed by 7,8-dihydroneopterin aldolase/epimerase/oxygenase: folB (USB125703_00536).
  6-(Hydroxymethyl)-7,8-dihydropterin => 6-Hydroxymethyl-7,8-dihydropterin diphosphate. ATP + 6-(Hydroxymethyl)-7,8-dihydropterin <=> AMP + 6-Hydroxymethyl-7,8-dihydropterin diphosphate (R03503, EC 2.7.6.3). Catalysed by 2-amino-4-hydroxy-6-hydroxymethyldihydropteridine diphosphokinase: folK (USB125703_00535).
  6-(Hydroxymethyl)-7,8-dihydropterin => Dihydropteroate. 6-(Hydroxymethyl)-7,8-dihydropterin + 4-Aminobenzoate <=> Dihydropteroate + H2O (R03066, EC 2.5.1.15). Catalysed by dihydropteroate synthase: folP1 (USB125703_00537).
  6-Hydroxymethyl-7,8-dihydropterin diphosphate => Dihydropteroate. 6-Hydroxymethyl-7,8-dihydropterin diphosphate + 4-Aminobenzoate <=> Diphosphate + Dihydropteroate (R03067, EC 2.5.1.15). Catalysed by dihydropteroate synthase: folP1.
  Dihydropteroate => Dihydrofolate. ATP + Dihydropteroate + L-Glutamate <=> ADP + Orthophosphate + Dihydrofolate (R02237, EC 6.3.2.12, 6.3.2.17). Catalysed by dihydrofolate synthase / folylpolyglutamate synthase: folC (USB125703_00064).
  GTP => 2,5-Diamino-6-(5-phospho-D-ribosylamino)pyrimidin-4(3H)-one. GTP + 4 H2O <=> Formate + 2,5-Diamino-6-(5-phospho-D-ribosylamino)pyrimidin-4(3H)-one + 2 Orthophosphate (R00425, EC 3.5.4.25). Catalysed by GTP cyclohydrolase II: ribBA (USB125703_00985).
  7,8-Dihydroneopterin => 7,8-Dihydroxanthopterin. 7,8-Dihydroneopterin + Oxygen <=> 7,8-Dihydroxanthopterin + Formate + Glycolaldehyde (R11037, EC 1.13.11.81). Catalysed by 7,8-dihydroneopterin aldolase/epimerase/oxygenase: folB.
  7,8-Dihydroneopterin <=> 7,8-Dihydromonapterin (R11073, EC 5.1.99.8). Catalysed by 7,8-dihydroneopterin aldolase/epimerase/oxygenase: folB.
  Tetrahydrofolate <=> THF-L-glutamate. ATP + Tetrahydrofolate + L-Glutamate <=> ADP + Orthophosphate + THF-L-glutamate (R00942, EC 6.3.2.17). Catalysed by dihydrofolate synthase / folylpolyglutamate synthase: folC.
  4a-Hydroxytetrahydrobiopterin => Dihydrobiopterin. 4a-Hydroxytetrahydrobiopterin <=> Dihydrobiopterin + H2O (R04734, EC 4.2.1.96). Catalysed by 4a-hydroxytetrahydrobiopterin dehydratase: USB125703_01922.
  Chorismate => 4-Amino-4-deoxychorismate. Chorismate + L-Glutamine <=> 4-Amino-4-deoxychorismate + L-Glutamate (R01716, EC 2.6.1.85). Catalysed by para-aminobenzoate synthetase: pabB (USB125703_02040).
  4-Amino-4-deoxychorismate => 4-Aminobenzoate. 4-Amino-4-deoxychorismate <=> 4-Aminobenzoate + Pyruvate (R05553, EC 4.1.3.38). Catalysed by 4-amino-4-deoxychorismate lyase: ilvE_1 (USB125703_00127).
  THF-polyglutamate <=> THF-polyglutamate. ATP + THF-polyglutamate(n) + L-Glutamate <=> ADP + Orthophosphate + THF-polyglutamate(n+1) (R04241, EC 6.3.2.17). Catalysed by dihydrofolate synthase / folylpolyglutamate synthase: folC.

[Compounds on the reference map, across all species]
GTP; Tetrahydrofolate; 5-Phospho-alpha-D-ribose 1-diphosphate; 4-Hydroxybenzoate; Chorismate; Glycolaldehyde; Dihydrobiopterin; Tetrahydrobiopterin; Dihydrofolate; Folate; 4-Aminobenzoate; Sepiapterin; Dihydropteroate; 5,6,7,8-Tetrahydromethanopterin; 6-(Hydroxymethyl)-7,8-dihydropterin; 2,5-Diamino-6-(5-phospho-D-ribosylamino)pyrimidin-4(3H)-one; Pyrimidodiazepine; 7,8-Dihydrobiopterin; THF-polyglutamate; 6-Pyruvoyltetrahydropterin; 6-Lactoyl-5,6,7,8-tetrahydropterin; 6-Hydroxymethyl-7,8-dihydropterin diphosphate; 7,8-Dihydroneopterin; 7,8-Dihydroneopterin 3'-triphosphate; Formamidopyrimidine nucleoside triphosphate; 2,5-Diaminopyrimidine nucleoside triphosphate; Molybdopterin; Dihydroneopterin phosphate; Neopterin; 7,8-Dihydromethanopterin; 2,5-Diamino-6-(5'-triphosphoryl-3',4'-trihydroxy-2'-oxopentyl)-amino-4-oxopyrimidine; Biopterin; THF-L-glutamate; 4-Amino-4-deoxychorismate; 4a-Hydroxytetrahydrobiopterin; 7-Cyano-7-carbaguanine; 7-Aminomethyl-7-carbaguanine; Molybdoenzyme molybdenum cofactor; Precursor Z; Tetrahydrosarcinapterin; Adenylated molybdopterin; Guanylyl molybdenum cofactor; 6-Carboxy-5,6,7,8-tetrahydropterin; 7-Carboxy-7-carbaguanine; L-threo-Tetrahydrobiopterin; 4-(beta-D-Ribofuranosyl)aniline 5'-phosphate; N-[(7,8-Dihydropterin-6-yl)methyl]-4-(beta-D-ribofuranosyl)aniline 5'-phosphate; 7,8-Dihydroneopterin 2'-phosphate; 7,8-Dihydroneopterin 2',3'-cyclic phosphate; 5,6,7,8-Tetrahydromonapterin; 7,8-Dihydromonapterin; 7,8-Dihydroxanthopterin; 7,8-Dihydromonapterin 3'-triphosphate; 4-(beta-D-Ribofuranosyl)phenol 5'-phosphate; (8S)-3',8-Cyclo-7,8-dihydroguanosine 5'-triphosphate; Cytidylyl molybdenum cofactor; Thio-molybdenum cofactor; 6-(1'-Hydroxy-2'-oxopropyl)-tetrahydropterin

[Related pathways]
  Purine metabolism; Benzoate degradation; Phenylalanine, tyrosine and tryptophan biosynthesis; One carbon pool by folate; Methane metabolism
